Chromatin organisation > DNA methylation > RNA-directed DNA methylation (RdDM) pathway > DNA methylation accessory complex (DDR)
Triticum aestivum, MapMan bin assignment (PLAZA 5.0)

Identifier: 12.5.1.14
Parent bin: Chromatin organisation > DNA methylation > RNA-directed DNA methylation (RdDM) pathway
Child terms with annotated genes: Chromatin organisation > DNA methylation > RNA-directed DNA methylation (RdDM) pathway > DNA methylation accessory complex (DDR) > component DRD1 (10); Chromatin organisation > DNA methylation > RNA-directed DNA methylation (RdDM) pathway > DNA methylation accessory complex (DDR) > component DMS3 (3); Chromatin organisation > DNA methylation > RNA-directed DNA methylation (RdDM) pathway > DNA methylation accessory complex (DDR) > component RDM1 (3)

Chromatin organisation > DNA methylation > RNA-directed DNA methylation (RdDM) pathway > DNA methylation accessory complex (DDR) > component DRD1 (10):
- LOC123043957 (protein CHROMATIN REMODELING 35)
- LOC123044333 (protein CHROMATIN REMODELING 35)
- LOC123052197 (protein CHROMATIN REMODELING 35)
- LOC123093260 (protein CHROMATIN REMODELING 35)
- LOC123098528 (protein CHROMATIN REMODELING 35)
- LOC123187729 (protein CHROMATIN REMODELING 35)
- LOC123188061 (protein CHROMATIN REMODELING 35-like)
- TraesCS4A03G0041600
- TraesCS5A03G0818000
- TraesCS5D03G0772500

Chromatin organisation > DNA methylation > RNA-directed DNA methylation (RdDM) pathway > DNA methylation accessory complex (DDR) > component DMS3 (3):
- LOC123056862 (protein DEFECTIVE IN MERISTEM SILENCING 3)
- LOC123069401 (protein DEFECTIVE IN MERISTEM SILENCING 3)
- LOC123076202 (protein DEFECTIVE IN MERISTEM SILENCING 3-like)

Chromatin organisation > DNA methylation > RNA-directed DNA methylation (RdDM) pathway > DNA methylation accessory complex (DDR) > component RDM1 (3):
- LOC123148350 (protein RDM1)
- LOC123159298 (protein RDM1)
- LOC123166330 (protein RDM1)
